L-arginine biosynthesis in Platysternon megacephalum

Class: Amino-acid biosynthesis. Proteins placed by automatic annotation (unreviewed entries).

Sub-pathway: L-arginine from L-ornithine and carbamoyl phosphate
Step 2 of 3: argininosuccinate synthase (EC 6.3.4.5). Genes: DR999_PMT14892 (A0A4D9E745)
  L-citrulline + L-aspartate + ATP = 2-(N(omega)-L-arginino)succinate + AMP + diphosphate + H(+) [RHEA:10932]
